Valine, leucine and isoleucine biosynthesis - Amphiprion ocellaris (clown anemonefish)
KEGG pathway aoce00290
Organism: Amphiprion ocellaris (clown anemonefish) (Eukaryotes > Animals > Fishes > other Teleostei)
Projected from a reference pathway through KEGG orthologs, so not all of it need apply to this organism.
Class: Metabolism > Amino acid metabolism

Reactions
- 3-Methyl-2-oxobutanoic acid => L-Valine. L-Valine + 2-Oxoglutarate <=> 3-Methyl-2-oxobutanoic acid + L-Glutamate (R01214, EC 2.6.1.42). Catalysed by branched-chain amino acid aminotransferase: bcat1 (111585233), bcat2 (111572729).
- (S)-3-Methyl-2-oxopentanoic acid => L-Isoleucine. L-Isoleucine + 2-Oxoglutarate <=> (S)-3-Methyl-2-oxopentanoic acid + L-Glutamate (R02199, EC 2.6.1.42). Catalysed by branched-chain amino acid aminotransferase: bcat1, bcat2.
- L-Threonine => 2-Oxobutanoate. L-Threonine <=> 2-Oxobutanoate + Ammonia (R00996, EC 4.3.1.19). Catalysed by threonine dehydratase: 111573990; L-serine/L-threonine ammonia-lyase: sdsl (111581700), sds (111580376).
- L-Leucine <=> 4-Methyl-2-oxopentanoate. L-Leucine + 2-Oxoglutarate <=> 4-Methyl-2-oxopentanoate + L-Glutamate (R01090, EC 2.6.1.42). Catalysed by branched-chain amino acid aminotransferase: bcat1, bcat2.

Compounds on the reference map, across all species
Pyruvate; Acetyl-CoA; 2-Oxobutanoate; L-Leucine; 3-Methyl-2-oxobutanoic acid; L-Valine; L-Threonine; 4-Methyl-2-oxopentanoate; L-Isoleucine; (S)-3-Methyl-2-oxopentanoic acid; 2-Methylmaleate; alpha-Isopropylmalate; (R)-2-Methylmalate; 2-Isopropylmaleate; 3-Hydroxy-3-methyl-2-oxobutanoic acid; (2S)-2-Isopropyl-3-oxosuccinate; (R)-2,3-Dihydroxy-3-methylbutanoate; (2R,3S)-3-Isopropylmalate; (S)-2-Aceto-2-hydroxybutanoate; (R)-2,3-Dihydroxy-3-methylpentanoate; (S)-2-Acetolactate; D-erythro-3-Methylmalate; (R)-3-Hydroxy-3-methyl-2-oxopentanoate

Related pathways
- Glycine, serine and threonine metabolism; Valine, leucine and isoleucine degradation; Pyruvate metabolism
